Adenosylcobalamin biosynthesis in Anaerosporomusa subterranea

Class: Cofactor biosynthesis. Proteins placed by automatic annotation (unreviewed entries).

Sub-pathway: cob(II)yrinate a,c-diamide from sirohydrochlorin (anaerobic route)
Step 6 of 10: cobalt-precorrin-5B (C(1))-methyltransferase (EC 2.1.1.195). Genes: cbiD (AXX12_09865, A0A154BSA9)
  Co-precorrin-5B + S-adenosyl-L-methionine = Co-precorrin-6A + S-adenosyl-L-homocysteine [RHEA:26285]
Step 10 of 10: cobyrinate a,c-diamide synthase (glutamine-hydrolyzing) (EC 6.3.5.11). Genes: cbiA (AXX12_09910, A0A154BT73)
  cob(II)yrinate + 2 L-glutamine + 2 ATP + 2 H2O = cob(II)yrinate a,c diamide + 2 L-glutamate + 2 ADP + 2 phosphate + 2 H(+) [RHEA:26289]

Sub-pathway: adenosylcobalamin from cob(II)yrinate a,c-diamide
Step 2 of 7: corrinoid adenosyltransferase (EC 2.5.1.17). Genes: AXX12_12300 (A0A154BNN6), AXX12_04675 (A0A154BU09)
  2 cob(II)alamin + reduced [electron-transfer flavoprotein] + 2 ATP = 2 adenosylcob(III)alamin + 2 triphosphate + oxidized [electron-transfer flavoprotein] + 3 H(+) [RHEA:28671]
  2 cob(II)yrinate a,c diamide + reduced [electron-transfer flavoprotein] + 2 ATP = 2 adenosylcob(III)yrinate a,c-diamide + 2 triphosphate + oxidized [electron-transfer flavoprotein] + 3 H(+) [RHEA:11528]
Step 5 of 7: adenosylcobinamide-phosphate guanylyltransferase (EC 2.7.7.62); adenosylcobinamide kinase (EC 2.7.1.156). Genes: AXX12_02845 (A0A154BT38)
  adenosylcob(III)inamide phosphate + GTP + H(+) = adenosylcob(III)inamide-GDP + diphosphate [RHEA:22712]
  adenosylcob(III)inamide + GTP = adenosylcob(III)inamide phosphate + GDP + H(+) [RHEA:15765]
  adenosylcob(III)inamide + ATP = adenosylcob(III)inamide phosphate + ADP + H(+) [RHEA:15769]
Step 7 of 7: adenosylcobinamide-GDP ribazoletransferase (EC 2.7.8.26). Genes: cobS (AXX12_02850, A0A154BTD7)
  alpha-ribazole 5'-phosphate + adenosylcob(III)inamide-GDP = adenosylcob(III)alamin 5'-phosphate + GMP + H(+) [RHEA:23560]
  alpha-ribazole + adenosylcob(III)inamide-GDP = adenosylcob(III)alamin + GMP + H(+) [RHEA:16049]

Not placed at a step:
Member: threonine-phosphate decarboxylase (EC 4.1.1.81). Genes: AXX12_09930 (A0A154BRY3)
  O-phospho-L-threonine + H(+) = (R)-1-aminopropan-2-yl phosphate + CO2 [RHEA:11492]
Other members. Genes: AXX12_09880 (A0A154BRQ3), cbiF (AXX12_09885, A0A154BRS9), AXX12_09875 (A0A154BRX5), cbiN (AXX12_09845, A0A154BRX7), AXX12_09900 (A0A154BRY7), AXX12_09870 (A0A154BRZ8), cobQ (AXX12_09915, A0A154BS30), AXX12_09905 (A0A154BS47), cbiM (AXX12_09840, A0A154BS64), cobD (AXX12_09920, A0A154BSC0), cbiH (AXX12_09895, A0A154BSM2)
